Pathway: Butanoate metabolism - Cyanobacterium sp. HL-69
KEGG pathway cyl00650
Organism: Cyanobacterium sp. HL-69 (Prokaryotes > Bacteria > Cyanobacteriota > Cyanobacterium)
Projected from a reference pathway through KEGG orthologs, so not all of it need apply to this organism.
Class: Metabolism > Carbohydrate metabolism

## Reactions
  Succinate semialdehyde => Succinate. Succinate semialdehyde + NAD+ + H2O <=> Succinate + NADH + H+ (R00713, EC 1.2.1.16). Catalysed by succinate-semialdehyde dehydrogenase / glutarate-semialdehyde dehydrogenase: gabD (AA637_07635).
  Succinate semialdehyde => Succinate. Succinate semialdehyde + NADP+ + H2O <=> Succinate + NADPH + H+ (R00714, EC 1.2.1.16, 1.2.1.79). Catalysed by succinate-semialdehyde dehydrogenase / glutarate-semialdehyde dehydrogenase: gabD.
  Succinate <=> Fumarate. Quinone + Succinate <=> Hydroquinone + Fumarate (R02164, EC 1.3.5.1). Catalysed by succinate dehydrogenase flavoprotein subunit: sdhA (AA637_11950); succinate dehydrogenase iron-sulfur subunit: sdhB (AA637_03140); succinate dehydrogenase cytochrome b subunit: sdhC (AA637_07070).
  Pyruvate => Acetyl-CoA. Acetyl-CoA + Formate <=> CoA + Pyruvate (R00212, EC 2.3.1.54). Catalysed by formate C-acetyltransferase: pflD (AA637_09320).
  Pyruvate => (S)-2-Acetolactate. (S)-2-Acetolactate + CO2 <=> 2 Pyruvate (R00226, EC 2.2.1.6). Catalysed by acetolactate synthase I/II/III large subunit: ilvB (AA637_00355), AA637_15145; acetolactate synthase I/III small subunit: ilvN (AA637_05760).
  Butanal => Butanoyl-CoA. Butanal + CoA + NAD+ <=> Butanoyl-CoA + NADH + H+ (R01172, EC 1.2.1.10). Catalysed by acetaldehyde dehydrogenase / alcohol dehydrogenase: adhE (AA637_04855).
